AMP biosynthesis via salvage pathway in Halobiforma nitratireducens JCM 10879

Class: Purine metabolism. Proteins placed by automatic annotation (unreviewed entries).

Sub-pathway: AMP from ADP
Step 1 of 1: adenylate kinase (EC 2.7.4.3). Genes: adk (C446_09608, M0LZ94)
  AMP + ATP = 2 ADP [RHEA:12973]
